A KEGG organism pathway
Organism: Streptomyces fungicidicus (Prokaryotes > Bacteria > Actinomycetota > Streptomyces)
The steps and any description are KEGG's general ones. This genome's genes are matched to them by orthology.

Reactions:
- Chorismate => 2-Amino-2-deoxyisochorismate. 2-Amino-2-deoxyisochorismate + L-Glutamate <=> Chorismate + L-Glutamine (R08956, EC 2.6.1.86). Catalysed by 2-amino-4-deoxychorismate synthase: CNQ36_09440.
- 2-Amino-2-deoxyisochorismate => (5S,6S)-6-Amino-5-hydroxycyclohexa-1,3-diene-1-carboxylate. 2-Amino-2-deoxyisochorismate + H2O <=> (5S,6S)-6-Amino-5-hydroxycyclohexa-1,3-diene-1-carboxylate + Pyruvate (R11463, EC 3.3.2.15). Catalysed by trans-2,3-dihydro-3-hydroxyanthranilic acid synthase: CNQ36_29865.
- Chorismate => Anthranilate. Chorismate + L-Glutamine <=> Anthranilate + Pyruvate + L-Glutamate (R00986, EC 4.1.3.27). Catalysed by anthranilate synthase component I: CNQ36_09040.

Compounds on the reference map, across all species:
Anthranilate; Chorismate; Pyocyanine; Octanoyl-CoA; Anthraniloyl-CoA; 2-Heptyl-3-hydroxy-quinolone; Phenazine-1,6-dicarboxylic acid; 2-Amino-2-deoxyisochorismate; (5S,6S)-6-Amino-5-hydroxycyclohexa-1,3-diene-1-carboxylate; (1R,6S)-6-Amino-5-oxocyclohex-2-ene-1-carboxylate; 2-Heptyl-4(1H)-quinolone; 5,10-Dihydrophenazine-1-carboxylate; 9-(Dimethylallyl)-5,10-dihydrophenazine-1-carboxylate; 5-Methylphenazine-1-carboxylate; (1R,6R)-1,4,5,5a,6,9-Hexahydrophenazine-1,6-dicarboxylate; (1R,10aS)-1,4,10,10a-Tetrahydrophenazine-1,6-dicarboxylate; (5aS)-5,5a-Dihydrophenazine-1,6-dicarboxylate; (1R,10aS)-1,4,10,10a-Tetrahydrophenazine-1-carboxylate; (10aS)-10,10a-Dihydrophenazine-1-carboxylate; (1R)-1,4,5,10-Tetrahydrophenazine-1-carboxylate; Phenazine-1-carboxylate; (2-Aminobenzoyl)acetyl-CoA; (2-Aminobenzoyl)acetate; (1R,5aS,6R)-4a-Hydroxy-1,4,4a,5,5a,6,9,10a-octahydrophenazine-1,6-dicarboxylate; 5,10-Dihydrophenazine-1,6-dicarboxylate; 5,10-Dihydrophenazine; Phenazine; 1-Hydroxyphenazine; S-Anthraniloyl-L-cysteinyl-protein; S-Octanoyl-L-cysteinyl-protein; 1-(2-Aminophenyl)decane-1,3-dione

This pathway is Phenazine biosynthesis - Streptomyces fungicidicus.
KEGG pathway sfug00405
Class: Metabolism > Biosynthesis of other secondary metabolites

Related pathways:
- Phenylalanine, tyrosine and tryptophan biosynthesis
